Propanoate metabolism - Macaca mulatta (rhesus monkey)
KEGG pathway mcc00640
Organism: Macaca mulatta (rhesus monkey) (Eukaryotes > Animals > Mammals > Primates)
Derived from the reference map by orthology, which does not show that the pathway is active here.
Class: Metabolism > Carbohydrate metabolism

## Propanoyl-CoA metabolism, propanoyl-CoA => succinyl-CoA (module M00741, complete in this genome)
(1) Propanoyl-CoA => (S)-Methylmalonyl-CoA. ATP + Propanoyl-CoA + HCO3- <=> ADP + Orthophosphate + (S)-Methylmalonyl-CoA (R01859, EC 6.4.1.3). Catalysed by propionyl-CoA carboxylase alpha subunit: PCCA (699844); propionyl-CoA carboxylase beta subunit: PCCB (716964).
(2) (S)-Methylmalonyl-CoA <=> (R)-Methylmalonyl-CoA. (R)-Methylmalonyl-CoA <=> (S)-Methylmalonyl-CoA (R02765, EC 5.1.99.1). Catalysed by methylmalonyl-CoA/ethylmalonyl-CoA epimerase: MCEE (704094), 106997075.
(3) (R)-Methylmalonyl-CoA <=> Succinyl-CoA (R00833, EC 5.4.99.2). Catalysed by methylmalonyl-CoA mutase: MMUT (706189).

## Malonate semialdehyde pathway, propanoyl-CoA => acetyl-CoA (module M00013, partly present)
(1) Propanoyl-CoA <=> Propenoyl-CoA. Electron-transferring flavoprotein + Propanoyl-CoA <=> Reduced electron-transferring flavoprotein + Propenoyl-CoA (R04432, EC 1.3.8.1). Catalysed by butyryl-CoA dehydrogenase: ACADS (698196). Alternatively: Propanoyl-CoA + Oxygen <=> Propenoyl-CoA + Hydrogen peroxide (R12356, EC 1.3.3.6). Catalysed by acyl-CoA oxidase: ACOX1 (705197), ACOX3 (722634).
(2) Propenoyl-CoA <=> 3-Hydroxypropionyl-CoA. 3-Hydroxypropionyl-CoA <=> Propenoyl-CoA + H2O (R03045, EC 4.2.1.17). Catalysed by enoyl-CoA hydratase: ECHS1 (722723); enoyl-CoA hydratase / 3-hydroxyacyl-CoA dehydrogenase / 3,2-trans-enoyl-CoA isomerase: EHHADH (701193); enoyl-CoA hydratase / long-chain 3-hydroxyacyl-CoA dehydrogenase: HADHA (695975).
(3) 3-Hydroxypropionyl-CoA => 3-Hydroxypropanoate. 3-Hydroxypropanoate + CoA <=> 3-Hydroxypropionyl-CoA + H2O (R03158, EC 3.1.2.4). Catalysed by 3-hydroxyisobutyryl-CoA hydrolase: HIBCH (713951).
(4) 3-Hydroxypropanoate <=> 3-Oxopropanoate. Reaction R01608. No gene is listed for this step.
(5) 3-Oxopropanoate => Acetyl-CoA. 3-Oxopropanoate + CoA + NAD+ <=> Acetyl-CoA + CO2 + NADH + H+ (R00705, EC 1.2.1.18, 1.2.1.27). Catalysed by malonate-semialdehyde dehydrogenase (acetylating) / methylmalonate-semialdehyde dehydrogenase: ALDH6A1 (698755). Alternatively: 3-Oxopropanoate + CoA + NADP+ <=> Acetyl-CoA + CO2 + NADPH + H+ (R00706, EC 1.2.1.18). Catalysed by malonate-semialdehyde dehydrogenase (acetylating) / methylmalonate-semialdehyde dehydrogenase: ALDH6A1.

## Further reactions
- Propanoyl-CoA <=> Propionyladenylate. Propionyladenylate + CoA <=> AMP + Propanoyl-CoA (R00926, EC 6.2.1.1, 6.2.1.17). Catalysed by acetyl-CoA synthetase: ACSS2 (706703), ACSS1 (705060); propionyl-CoA synthetase: ACSS3 (697823).
- Propionyladenylate <=> Propanoate. ATP + Propanoate <=> Diphosphate + Propionyladenylate (R01354, EC 6.2.1.1, 6.2.1.17). Catalysed by acetyl-CoA synthetase: ACSS2, ACSS1; propionyl-CoA synthetase: ACSS3.
- Thiamin diphosphate + 2-Oxobutanoate => 2-(alpha-Hydroxypropyl)thiamine diphosphate. 2-Oxobutanoate + Thiamin diphosphate <=> 2-(alpha-Hydroxypropyl)thiamine diphosphate + CO2 (R10996, EC 1.2.4.4). Catalysed by 2-oxoisovalerate dehydrogenase E1 component subunit alpha: 704978, BCKDHA (106994773); 2-oxoisovalerate dehydrogenase E1 component subunit beta: BCKDHB (718472).
- 2-(alpha-Hydroxypropyl)thiamine diphosphate + Enzyme N6-(lipoyl)lysine <=> Enzyme N6-(S-propyldihydrolipoyl)lysine + Thiamin diphosphate (R10997, EC 1.2.4.4). Catalysed by 2-oxoisovalerate dehydrogenase E1 component subunit alpha: 704978, BCKDHA; 2-oxoisovalerate dehydrogenase E1 component subunit beta: BCKDHB.
- Enzyme N6-(S-propyldihydrolipoyl)lysine => Enzyme N6-(dihydrolipoyl)lysine + Propanoyl-CoA. Propanoyl-CoA + Enzyme N6-(dihydrolipoyl)lysine <=> CoA + Enzyme N6-(S-propyldihydrolipoyl)lysine (R10998, EC 2.3.1.168). Catalysed by 2-oxoisovalerate dehydrogenase E2 component (dihydrolipoyl transacylase): DBT (711547).
- Enzyme N6-(dihydrolipoyl)lysine => Enzyme N6-(lipoyl)lysine. Enzyme N6-(dihydrolipoyl)lysine + NAD+ <=> Enzyme N6-(lipoyl)lysine + NADH + H+ (R07618, EC 1.8.1.4). Catalysed by dihydrolipoyl dehydrogenase: DLD (700494).
- beta-Alanine <=> 3-Oxopropanoate. beta-Alanine + 2-Oxoglutarate <=> 3-Oxopropanoate + L-Glutamate (R00908, EC 2.6.1.19). Catalysed by 4-aminobutyrate aminotransferase / (S)-3-amino-2-methylpropionate transaminase: ABAT (714017).
- Acetyl-CoA => Malonyl-CoA. ATP + Acetyl-CoA + HCO3- <=> ADP + Orthophosphate + Malonyl-CoA (R00742, EC 6.4.1.2). Catalysed by acetyl-CoA carboxylase / biotin carboxylase 2: ACACB (706909); acetyl-CoA carboxylase / biotin carboxylase 1: ACACA (714218).
- Malonyl-CoA => Acetyl-CoA. Malonyl-CoA <=> Acetyl-CoA + CO2 (R00233, EC 4.1.1.9). Catalysed by malonyl-CoA decarboxylase: MLYCD (714605).
- (S)-Methylmalonyl-CoA => Propanoyl-CoA. (S)-Methylmalonyl-CoA <=> Propanoyl-CoA + CO2 (R00923, EC 4.1.1.-). Catalysed by ethylmalonyl-CoA/methylmalonyl-CoA decarboxylase: ECHDC1 (712072).
- (S)-Methylmalonate semialdehyde => Propanoyl-CoA. (S)-Methylmalonate semialdehyde + CoA + NAD+ <=> Propanoyl-CoA + CO2 + NADH + H+ (R00935, EC 1.2.1.27). Catalysed by malonate-semialdehyde dehydrogenase (acetylating) / methylmalonate-semialdehyde dehydrogenase: ALDH6A1.
- Succinate <=> Succinyl-CoA. GTP + Succinate + CoA <=> GDP + Orthophosphate + Succinyl-CoA (R00432, EC 6.2.1.4). Catalysed by succinyl-CoA synthetase alpha subunit: SUCLG1 (693991); succinyl-CoA synthetase beta subunit: SUCLG2 (697454), SUCLA2 (704434).
- 2-Hydroxybutanoic acid <=> 2-Oxobutanoate. 2-Hydroxybutanoic acid + NAD+ <=> 2-Oxobutanoate + NADH + H+ (R01000, EC 1.1.1.27). Catalysed by L-lactate dehydrogenase: 696854, LDHA (694309), LDHAL6B (702403), LDHC (693731), LDHAL6A (693907), LDHB (706110), 712268.

## Compounds on the reference map, across all species
Acetyl-CoA; Succinate; Thiamin diphosphate; Malonyl-CoA; Succinyl-CoA; beta-Alanine; Propanoyl-CoA; 2-Oxobutanoate; Glycerone phosphate; Propanoate; (S)-Lactate; 3-Oxopropanoate; (S)-Lactaldehyde; Propanal; Acrylic acid; Methylglyoxal; Propane-1,2-diol; (S)-Methylmalonyl-CoA; Propynoate; Lactoyl-CoA; Propenoyl-CoA; 3-Hydroxypropanoate; (R)-Methylmalonyl-CoA; Methylmalonate; 2-Methylcitrate; beta-Alanyl-CoA; Propanoyl phosphate; (Z)-But-2-ene-1,2,3-tricarboxylate; (2S,3R)-3-Hydroxybutane-1,2,3-tricarboxylate; Hydroxyacetone; 3-Hydroxypropionyl-CoA; Propane-1-ol; Propionyladenylate; 2-Hydroxybutanoic acid; 3-Oxopropionyl-CoA; (S)-Methylmalonate semialdehyde; Enzyme N6-(lipoyl)lysine; Enzyme N6-(dihydrolipoyl)lysine; 2-(alpha-Hydroxypropyl)thiamine diphosphate; Enzyme N6-(S-propyldihydrolipoyl)lysine; 2-Methyl-trans-aconitate

## Modules complete in this genome
- Propanoyl-CoA metabolism, propanoyl-CoA => succinyl-CoA (M00741)

## Related pathways
- Glycolysis / Gluconeogenesis; Citrate cycle (TCA cycle); Glycine, serine and threonine metabolism; Cysteine and methionine metabolism; Valine, leucine and isoleucine degradation; beta-Alanine metabolism; Pyruvate metabolism; Pantothenate and CoA biosynthesis
